Cysteine Metabolism in Pseudomonas indica NBRC 103045
Subsystem of EMBL GEMs Pseudomonas indica NBRC 103045, a genome-scale metabolic model of Pseudomonas indica NBRC 103045. It holds 14 reactions and 21 genes.
The model file names no subsystems; reactions are grouped by the subsystem or pathway that their identifiers have in BiGG, VMH, KEGG or MetaCyc, so a group may be only a fragment of its pathway.

1. Alanyl aminopeptidase (cys-gly), EC 3.4.13.18
   Cys-Gly + H2O -> L-Cysteine + Glycine  (cytosol)
   Genes: WP_084335701.1 or WP_084335716.1 or WP_084337424.1

2. Cysteine synthase  Thiosulfate, EC 2.5.1.47, 2.5.1.49, 4.2.99.8
   O-Acetyl-L-serine + Reduced thioredoxin + Thiosulfate <-> Acetate + L-Cysteine + H+ + Sulfite + Oxidized thioredoxin  (cytosol)
   Genes: WP_084339617.1

3. Cysteine Desulfhydrase, EC 4.4.1.8
   L-Cysteine + H2O -> Hydrogen sulfide + Ammonium + Pyruvate  (cytosol)
   Genes: WP_084339308.1 or WP_084339312.1

4. Cysteine synthase, EC 2.5.1.65
   O-Acetyl-L-serine + Hydrogen sulfide -> Acetate + L-Cysteine + H+  (cytosol)
   Genes: WP_084334693.1 or WP_084338130.1 or WP_084339610.1 or WP_084339617.1

5. Cysteine desulfurase
   L-Cysteine -> L-Alanine + Sulfur  (cytosol)
   Genes: WP_084335716.1

6. Cysteine synthase, EC 2.5.1.47, 2.5.1.65
   O-Acetyl-L-serine + Hydrogen sulfide -> Acetate + L-Cysteine  (cytosol)
   Genes: WP_084339617.1

7. Sulfate adenyltransferase, EC 2.7.7.4
   ATP + GTP + H2O + Sulfate -> Adenosine 5'-phosphosulfate + GDP + Phosphate + Diphosphate  (cytosol)
   Genes: WP_084339832.1

8. Adenylyl-sulfate kinase, EC 2.7.1.25
   Adenosine 5'-phosphosulfate + ATP -> ADP + H+ + 3'-Phosphoadenylyl sulfate  (cytosol)
   Genes: WP_084335067.1 or WP_084336345.1 or WP_084336519.1 or WP_084338215.1

9. Phosphoadenylyl-sulfate reductase (thioredoxin), EC 1.8.4.8
   3'-Phosphoadenylyl sulfate + Reduced thioredoxin -> 2 H+ + Adenosine 3',5'-bisphosphate + Sulfite + Oxidized thioredoxin  (cytosol)
   Genes: WP_084333138.1

10. 3',5'-bisphosphate nucleotidase, EC 3.1.3.7
   H2O + Adenosine 3',5'-bisphosphate -> AMP + Phosphate  (cytosol)
   Genes: WP_084335829.1

11. Phosphoadenylyl-sulfate reductase (glutaredoxin), EC 1.8.4.8
   Glutaredoxin (reduced) + 3'-Phosphoadenylyl sulfate -> Glutaredoxin (oxidized) + 2 H+ + Adenosine 3',5'-bisphosphate + Sulfite  (cytosol)
   Genes: WP_084335857.1 or WP_084338261.1

12. Serine O-acetyltransferase, EC 2.3.1.30
   Acetyl-CoA + L-Serine <-> O-Acetyl-L-serine + Coenzyme A  (cytosol)
   Genes: WP_084335714.1 or WP_084339616.1

13. O-acetyl-L-serine sulfhydrylase, EC 2.5.1.47
   O-Acetyl-L-serine + Thiosulfate -> Acetate + S-Sulfo-L-cysteine  (cytosol)
   Genes: WP_084336204.1 or WP_084339617.1

14. S-sulfo-L-cysteine sulfite lyase
   2 Reduced glutathione + S-Sulfo-L-cysteine -> L-Cysteine + Oxidized glutathione + H+ + Sulfite  (cytosol)